# Coenzyme metabolism > prenylquinone biosynthesis > 4-hydroxybenzoate biosynthesis

Organism: Salvia bowleyana
Source: MapMan bin assignment (PLAZA 5.0)

Coenzyme metabolism > prenylquinone biosynthesis > 4-hydroxybenzoate biosynthesis > p-coumarate:CoA ligase (4CL) (4):
- SalBow7G0186
- SalBow1G2391
- SalBow6G4577
- SalBow6G5384

Identifier: 7.8.1
Parent bin: Coenzyme metabolism > prenylquinone biosynthesis
Child terms with annotated genes: Coenzyme metabolism > prenylquinone biosynthesis > 4-hydroxybenzoate biosynthesis > p-coumarate:CoA ligase (4CL) (4)
